Organism: Geotrichum candidum. Proteins placed by automatic annotation (unreviewed entries).

Other members. Genes: BN980_GECA13s03354g (A0A0J9XFM6), BN980_GECA23s00978g (A0A0J9XJR7)

Pathway: glycerol degradation via glycerol kinase pathway (polyol metabolism) in Geotrichum candidum.
